Pathway: Phenazine biosynthesis - Haloferax volcanii SVX82
KEGG pathway hln00405
Organism: Haloferax volcanii SVX82 (Prokaryotes > Archaea > Methanobacteriota > Haloferax)
Projected from a reference pathway through KEGG orthologs, so not all of it need apply to this organism.
Class: Metabolism > Biosynthesis of other secondary metabolites

Reactions
  (5S,6S)-6-Amino-5-hydroxycyclohexa-1,3-diene-1-carboxylate <=> (1R,6S)-6-Amino-5-oxocyclohex-2-ene-1-carboxylate (R09707, EC 5.3.3.17). Catalysed by trans-2,3-dihydro-3-hydroxyanthranilate isomerase: phzf (SVXHx_0141).
  Chorismate => Anthranilate. Chorismate + L-Glutamine <=> Anthranilate + Pyruvate + L-Glutamate (R00986, EC 4.1.3.27). Catalysed by anthranilate synthase component I: trpE (SVXHx_0670), trpE2 (SVXHx_2149); anthranilate synthase component II: trpG (SVXHx_0669), trpG2 (SVXHx_2150).
